# Protein modification > phosphorylation > STE protein kinase superfamily > protein kinase (MAPKK)

Organism: Lolium perenne
Source: MapMan bin assignment (PLAZA 5.0)

Genes assigned to this bin (9):
- V3.Lp_chr3_0G12984
- V3.Lp_chr4_0G26376
- V3.Lp_chr4_0G58
- V3.Lp_chr4_0G6874
- V3.Lp_chr4_0G6894
- V3.Lp_chr4_0G6898
- V3.Lp_chr5_0G4130
- V3.Lp_chr6_0G6186
- V3.Lp_chr7_0.1G878

Identifier: 18.4.2.1
Parent bin: Protein modification > phosphorylation > STE protein kinase superfamily
